Pathway: Glyoxylate and dicarboxylate metabolism - Paracrocinitomix mangrovi
KEGG pathway crm00630
Organism: Paracrocinitomix mangrovi (Prokaryotes > Bacteria > Bacteroidota > Paracrocinitomix)
Genes are placed on KEGG's reference pathway by orthology. The organism may not use every step.
Class: Metabolism > Carbohydrate metabolism

Glyoxylate cycle (module M00012, partly present):
(1) Acetyl-CoA + Oxaloacetate <=> Citrate. Citrate + CoA <=> Acetyl-CoA + H2O + Oxaloacetate (R00351, EC 2.3.3.1). Catalysed by citrate synthase: K6119_02660.
(2) Citrate <=> cis-Aconitate. Citrate <=> cis-Aconitate + H2O (R01325, EC 4.2.1.3). Catalysed by aconitate hydratase A / 2-methylisocitrate dehydratase: K6119_03700.
(3) cis-Aconitate <=> Isocitrate. Isocitrate <=> cis-Aconitate + H2O (R01900, EC 4.2.1.3). Catalysed by aconitate hydratase A / 2-methylisocitrate dehydratase: K6119_03700.
(4) Isocitrate => Glyoxylate. Reaction R00479. No gene is listed for this step.
(5) Acetyl-CoA + Glyoxylate => (S)-Malate. Reaction R00472 or R00473 then R10612. No gene is listed for this step.
(6) (S)-Malate <=> Oxaloacetate. (S)-Malate + NAD+ <=> Oxaloacetate + NADH + H+ (R00342, EC 1.1.1.37). Catalysed by malate dehydrogenase: mdh (K6119_19055).

Propanoyl-CoA metabolism, propanoyl-CoA => succinyl-CoA (module M00741, partly present):
(1) Propanoyl-CoA => (S)-Methylmalonyl-CoA. ATP + Propanoyl-CoA + HCO3- <=> ADP + Orthophosphate + (S)-Methylmalonyl-CoA (R01859, EC 6.4.1.3). Catalysed by propionyl-CoA carboxylase beta subunit: K6119_13395.
(2) (S)-Methylmalonyl-CoA => (R)-Methylmalonyl-CoA. (R)-Methylmalonyl-CoA <=> (S)-Methylmalonyl-CoA (R02765, EC 5.1.99.1). Catalysed by methylmalonyl-CoA/ethylmalonyl-CoA epimerase: mce (K6119_11605).
(3) (R)-Methylmalonyl-CoA <=> Succinyl-CoA (R00833, EC 5.4.99.2). Catalysed by methylmalonyl-CoA mutase: scpA (K6119_18240), K6119_18245.

Further reactions:
- Acetyl-CoA => Acetoacetyl-CoA. 2 Acetyl-CoA <=> CoA + Acetoacetyl-CoA (R00238, EC 2.3.1.9). Catalysed by acetyl-CoA C-acetyltransferase: K6119_03900.
- (2S)-Ethylmalonyl-CoA <=> (2R)-Ethylmalonyl-CoA (R09979, EC 5.1.99.1). Catalysed by methylmalonyl-CoA/ethylmalonyl-CoA epimerase: mce.
- Glycine => L-Serine. 5,10-Methylenetetrahydrofolate + Glycine + H2O <=> Tetrahydrofolate + L-Serine (R00945, EC 2.1.2.1). Catalysed by glycine hydroxymethyltransferase: K6119_17670.
- Glycine => Ammonia. Glycine + Tetrahydrofolate + NAD+ <=> 5,10-Methylenetetrahydrofolate + Ammonia + CO2 + NADH + H+ (R01221, EC 1.4.1.27). Catalysed by glycine cleavage system P protein (glycine dehydrogenase): gcvP (K6119_11740); dihydrolipoyl dehydrogenase: K6119_00205, lpdA (K6119_00985), lpdA (K6119_05920); glycine cleavage system T protein (aminomethyltransferase): gcvT (K6119_04050); glycine cleavage system H protein: gcvH (K6119_07780).
- Formate <=> CO2. Formate + NAD+ <=> H+ + CO2 + NADH (R00519, EC 1.17.1.9). Catalysed by formate dehydrogenase major subunit: fdhF (K6119_02780); formate dehydrogenase iron-sulfur subunit: K6119_02765.
- L-Glutamate => L-Glutamine. ATP + L-Glutamate + Ammonia <=> ADP + Orthophosphate + L-Glutamine (R00253, EC 6.3.1.2). Catalysed by glutamine synthetase: K6119_01470.
- Acetate => Acetyl-CoA. ATP + Acetate + CoA <=> AMP + Diphosphate + Acetyl-CoA (R00235, EC 6.2.1.1). Catalysed by acetyl-CoA synthetase: acs (K6119_16685).
- N-Formylderivatives => Formate. N-Formyl-L-glutamate + H2O <=> Formate + L-Glutamate (R00525, EC 3.5.1.68). Catalysed by N-formylglutamate deformylase: K6119_01195.

Compounds on the reference map, across all species:
Oxygen; CO2; Ammonia; Pyruvate; Acetyl-CoA; L-Glutamate; 2-Oxoglutarate; Hydrogen peroxide; Acetate; Oxaloacetate; Glycine; Succinate; Glyoxylate; L-Aspartate; Formate; L-Glutamine; L-Serine; Succinyl-CoA; Propanoyl-CoA; Glycerone phosphate; Butanoyl-CoA; (S)-Malate; Citrate; Glycolate; Hydroxypyruvate; 3-Phospho-D-glycerate; Oxalate; D-Glycerate; Glycolaldehyde; Isocitrate; Oxalyl-CoA; Acetoacetyl-CoA; cis-Aconitate; meso-Tartaric acid; 2-Phospho-D-glycerate; (S)-Methylmalonyl-CoA; Formyl-CoA; Crotonoyl-CoA; Pentanoyl-CoA; (R,R)-Tartaric acid; Dihydroxyfumarate; 2-Phosphoglycolate; 4-Hydroxy-2-oxoglutarate; 2-Hydroxy-3-oxopropanoate; D-Ribulose 1,5-bisphosphate; (R)-Methylmalonyl-CoA; Ethylene glycol; Mesaconate; 3-Ethylmalate; 3-Oxalomalate; 3-Propylmalate; Formyl phosphate; 2-Hydroxy-3-oxoadipate; 2-Hydroxy-3-oxosuccinate; trans-2,3-Epoxysuccinate; (R)-3-Hydroxybutanoyl-CoA; L-threo-3-Methylaspartate; L-Malyl-CoA; Iminoaspartate; L-erythro-3-Methylmalyl-CoA; 2-Methylfumaryl-CoA; N-Formylderivatives; (2S)-Ethylmalonyl-CoA; (2S)-Methylsuccinyl-CoA; D-erythro-3-Hydroxyaspartate; (2R)-Ethylmalonyl-CoA; D-Ribulose 1-phosphate

Modules complete in this genome:
- Glycine cleavage system (M00621)

Related pathways:
- Glycolysis / Gluconeogenesis; Citrate cycle (TCA cycle); Pentose phosphate pathway; Ascorbate and aldarate metabolism; Fatty acid degradation; Purine metabolism; Alanine, aspartate and glutamate metabolism; Glycine, serine and threonine metabolism; Cysteine and methionine metabolism; Pyruvate metabolism; Carbon fixation by Calvin cycle; Vitamin B6 metabolism; Nitrogen metabolism
